Isoleucine, leucine, valine biosynthesis in Paradesulfovibrio bizertensis SY-1

Genome GCF_021391355.1 (Thermodesulfobacteriota); 10 of 11 orthologous groups present.

- IlvA, Threonine deaminase (COG1171; EC 4.3.1.19): LWC08_RS03420 (WP_233814533.1, 405 aa)
- IlvB, Acetolactate synthase large subunit (COG0028; EC 2.2.1.6): LWC08_RS10110 (WP_233813027.1, 561 aa)
- IlvH, Acetolactate synthase small subunit (COG0440; EC 2.2.1.6): LWC08_RS10115 (WP_233813029.1, 99 aa)
- IlvC, Ketol-acid reductoisomerase (COG0059; EC 1.1.1.86): LWC08_RS03360 (WP_078685953.1, 329 aa)
- IlvD, Dihydroxyacid dehydratase (COG0129; EC 4.2.1.9): LWC08_RS12215 (WP_233813375.1, 553 aa)
- LeuA, Isopropylmalate synthase (COG0119; EC 2.3.3.13): LWC08_RS01360 (WP_078684029.1, 506 aa), LWC08_RS04225 (WP_233815312.1, 540 aa), LWC08_RS11895 (WP_233813332.1, 612 aa), LWC08_RS15165 (WP_233815434.1, 337 aa)
- LeuC, 3-isopropylmalate dehydratase large subunit (COG0065; EC 4.2.1.33): LWC08_RS01365 (WP_078684030.1, 418 aa)
- LeuD, 3-isopropylmalate dehydratase small subunit (COG0066; EC 4.2.1.33): LWC08_RS01370 (WP_078684031.1, 164 aa)
- IlvE, Branched-chain amino acid aminotransferase (COG0115; EC 2.6.1.42): LWC08_RS00990 (WP_078683963.1, 313 aa), LWC08_RS05530 (WP_233814958.1, 306 aa), LWC08_RS06180 (WP_233815051.1, 272 aa)
- AspB, Alanine aminotransferase (COG0436; EC 2.6.1.2): LWC08_RS00215 (WP_078683790.1, 393 aa), LWC08_RS04775 (WP_078684720.1, 388 aa), LWC08_RS11385 (WP_233813259.1, 390 aa), LWC08_RS14715 (WP_233813755.1, 397 aa)
Not found in this genome: TyrB (COG1448)
